Chloroalkane and chloroalkene degradation - Vibrio iocasae
KEGG pathway vic00625
Organism: Vibrio iocasae (Prokaryotes > Bacteria > other Gammaproteobacteria > Vibrio)
Projected from a reference pathway through KEGG orthologs, so not all of it need apply to this organism.
Only part of this genome's gene assignments is listed here.
Class: Metabolism > Xenobiotics biodegradation and metabolism

Reactions
trans-3-Chloro-2-propene-1-ol => trans-3-Chloroallyl aldehyde. trans-3-Chloro-2-propene-1-ol + NAD+ <=> trans-3-Chloroallyl aldehyde + NADH + H+ (R05233, EC 1.1.1.1). Catalysed by acetaldehyde dehydrogenase / alcohol dehydrogenase: adhE (SNR28_21135).
cis-3-Chloro-2-propene-1-ol => cis-3-Chloroallyl aldehyde. cis-3-Chloro-2-propene-1-ol + NAD+ <=> cis-3-Chloroallyl aldehyde + NADH + H+ (R05234, EC 1.1.1.1). Catalysed by acetaldehyde dehydrogenase / alcohol dehydrogenase: adhE.
